L-threonine degradation via oxydo-reductase pathway in Aeromonas diversa CDC 2478-85

Class: Amino-acid degradation. Proteins placed by automatic annotation (unreviewed entries).

Sub-pathway: glycine from L-threonine
Step 1 of 2: L-threonine 3-dehydrogenase (EC 1.1.1.103). Genes: tdh (G114_11390, N9VJM5)
  L-threonine + NAD(+) = (2S)-2-amino-3-oxobutanoate + NADH + H(+) [RHEA:13161]
Step 2 of 2: glycine C-acetyltransferase (EC 2.3.1.29). Genes: kbl (G114_11395, N9U0B4)
  glycine + acetyl-CoA = (2S)-2-amino-3-oxobutanoate + CoA [RHEA:20736]
